Pathway: Peptidoglycan biosynthesis - Citrobacter koseri
KEGG pathway cko00550
Organism: Citrobacter koseri (Prokaryotes > Bacteria > Enterobacteria > Citrobacter)
Projected from a reference pathway through KEGG orthologs, so not all of it need apply to this organism.
Class: Metabolism > Glycan biosynthesis and metabolism

[Reactions]
UDP-N-acetyl-alpha-D-glucosamine => UDP-N-acetyl-3-(1-carboxyvinyl)-D-glucosamine. Phosphoenolpyruvate + UDP-N-acetyl-alpha-D-glucosamine <=> UDP-N-acetyl-3-(1-carboxyvinyl)-D-glucosamine + Orthophosphate (R00660, EC 2.5.1.7). Catalysed by UDP-N-acetylglucosamine 1-carboxyvinyltransferase: CKO_04592.
UDP-N-acetyl-3-(1-carboxyvinyl)-D-glucosamine => UDP-N-acetylmuramate. UDP-N-acetylmuramate + NAD+ <=> UDP-N-acetyl-3-(1-carboxyvinyl)-D-glucosamine + NADH + H+ (R03191, EC 1.3.1.98). Catalysed by UDP-N-acetylmuramate dehydrogenase: CKO_03019.
UDP-N-acetylmuramate => UDP-N-acetylmuramoyl-L-alanine. ATP + UDP-N-acetylmuramate + L-Alanine <=> ADP + Orthophosphate + UDP-N-acetylmuramoyl-L-alanine (R03193, EC 6.3.2.8). Catalysed by UDP-N-acetylmuramate--alanine ligase: CKO_03284.
UDP-N-acetylmuramoyl-L-alanine => UDP-N-acetylmuramoyl-L-alanyl-D-glutamate. ATP + UDP-N-acetylmuramoyl-L-alanine + D-Glutamate <=> ADP + Orthophosphate + UDP-N-acetylmuramoyl-L-alanyl-D-glutamate (R02783, EC 6.3.2.9). Catalysed by UDP-N-acetylmuramoylalanine--D-glutamate ligase: CKO_03287.
UDP-N-acetylmuramoyl-L-alanyl-gamma-D-glutamyl-L-lysine + D-Alanyl-D-alanine => UDPMurNAc(oyl-L-Ala-D-gamma-Glu-L-Lys-D-Ala-D-Ala). ATP + UDP-N-acetylmuramoyl-L-alanyl-gamma-D-glutamyl-L-lysine + D-Alanyl-D-alanine <=> ADP + Orthophosphate + UDPMurNAc(oyl-L-Ala-D-gamma-Glu-L-Lys-D-Ala-D-Ala) (R04573, EC 6.3.2.10). Catalysed by UDP-N-acetylmuramoyl-tripeptide--D-alanyl-D-alanine ligase: CKO_03289.
UDPMurNAc(oyl-L-Ala-D-gamma-Glu-L-Lys-D-Ala-D-Ala) + di-trans,poly-cis-Undecaprenyl phosphate => MurAc(oyl-L-Ala-D-gamma-Glu-L-Lys-D-Ala-D-Ala)-diphospho-undecaprenol. UDPMurNAc(oyl-L-Ala-D-gamma-Glu-L-Lys-D-Ala-D-Ala) + di-trans,poly-cis-Undecaprenyl phosphate <=> UMP + MurAc(oyl-L-Ala-D-gamma-Glu-L-Lys-D-Ala-D-Ala)-diphospho-undecaprenol (R05629, EC 2.7.8.13). Catalysed by phospho-N-acetylmuramoyl-pentapeptide-transferase: CKO_03288.
MurAc(oyl-L-Ala-D-gamma-Glu-L-Lys-D-Ala-D-Ala)-diphospho-undecaprenol => Undecaprenyl-diphospho-N-acetylmuramoyl-(N-acetylglucosamine)-L-alanyl-gamma-D-glutamyl-L-lysyl-D-alanyl-D-alanine. MurAc(oyl-L-Ala-D-gamma-Glu-L-Lys-D-Ala-D-Ala)-diphospho-undecaprenol + UDP-N-acetyl-alpha-D-glucosamine <=> Undecaprenyl-diphospho-N-acetylmuramoyl-(N-acetylglucosamine)-L-alanyl-gamma-D-glutamyl-L-lysyl-D-alanyl-D-alanine + UDP (R05662, EC 2.4.1.227). Catalysed by UDP-N-acetylglucosamine--N-acetylmuramyl-(pentapeptide) pyrophosphoryl-undecaprenol N-acetylglucosamine transferase: CKO_03285.
UDP-N-acetylmuramoyl-L-alanyl-D-glutamate => UDP-N-acetylmuramoyl-L-alanyl-gamma-D-glutamyl-meso-2,6-diaminopimelate. ATP + UDP-N-acetylmuramoyl-L-alanyl-D-glutamate + meso-2,6-Diaminoheptanedioate <=> ADP + Orthophosphate + UDP-N-acetylmuramoyl-L-alanyl-gamma-D-glutamyl-meso-2,6-diaminopimelate (R02788, EC 6.3.2.13). Catalysed by UDP-N-acetylmuramoyl-L-alanyl-D-glutamate--2,6-diaminopimelate ligase: CKO_03290.
UDP-N-acetylmuramoyl-L-alanyl-gamma-D-glutamyl-meso-2,6-diaminopimelate + D-Alanyl-D-alanine => UDP-N-acetylmuramoyl-L-alanyl-D-glutamyl-6-carboxy-L-lysyl-D-alanyl-D-alanine. ATP + UDP-N-acetylmuramoyl-L-alanyl-gamma-D-glutamyl-meso-2,6-diaminopimelate + D-Alanyl-D-alanine <=> ADP + Orthophosphate + UDP-N-acetylmuramoyl-L-alanyl-D-glutamyl-6-carboxy-L-lysyl-D-alanyl-D-alanine (R04617, EC 6.3.2.10). Catalysed by UDP-N-acetylmuramoyl-tripeptide--D-alanyl-D-alanine ligase: CKO_03289.
UDP-N-acetylmuramoyl-L-alanyl-D-glutamyl-6-carboxy-L-lysyl-D-alanyl-D-alanine + di-trans,poly-cis-Undecaprenyl phosphate => Undecaprenyl-diphospho-N-acetylmuramoyl-L-alanyl-D-glutamyl-meso-2,6-diaminopimeloyl-D-alanyl-D-alanine. UDP-N-acetylmuramoyl-L-alanyl-D-glutamyl-6-carboxy-L-lysyl-D-alanyl-D-alanine + di-trans,poly-cis-Undecaprenyl phosphate <=> UMP + Undecaprenyl-diphospho-N-acetylmuramoyl-L-alanyl-D-glutamyl-meso-2,6-diaminopimeloyl-D-alanyl-D-alanine (R05630, EC 2.7.8.13). Catalysed by phospho-N-acetylmuramoyl-pentapeptide-transferase: CKO_03288.
Undecaprenyl-diphospho-N-acetylmuramoyl-L-alanyl-D-glutamyl-meso-2,6-diaminopimeloyl-D-alanyl-D-alanine => Undecaprenyl-diphospho-N-acetylmuramoyl-(N-acetylglucosamine)-L-alanyl-D-glutamyl-meso-2,6-diaminopimeloyl-D-alanyl-D-alanine. Undecaprenyl-diphospho-N-acetylmuramoyl-L-alanyl-D-glutamyl-meso-2,6-diaminopimeloyl-D-alanyl-D-alanine + UDP-N-acetyl-alpha-D-glucosamine <=> Undecaprenyl-diphospho-N-acetylmuramoyl-(N-acetylglucosamine)-L-alanyl-D-glutamyl-meso-2,6-diaminopimeloyl-D-alanyl-D-alanine + UDP (R05032, EC 2.4.1.227). Catalysed by UDP-N-acetylglucosamine--N-acetylmuramyl-(pentapeptide) pyrophosphoryl-undecaprenol N-acetylglucosamine transferase: CKO_03285.
UDP-N-acetyl-3-(1-carboxyvinyl)-D-glucosamine => UDP-N-acetylmuramate. UDP-N-acetylmuramate + NADP+ <=> UDP-N-acetyl-3-(1-carboxyvinyl)-D-glucosamine + NADPH + H+ (R03192, EC 1.3.1.98). Catalysed by UDP-N-acetylmuramate dehydrogenase: CKO_03019.
D-Alanine <=> D-Alanyl-D-alanine. ATP + 2 D-Alanine <=> ADP + Orthophosphate + D-Alanyl-D-alanine (R01150, EC 6.3.2.4). Catalysed by D-alanine-D-alanine ligase: CKO_02797, CKO_03283.
trans,trans-Farnesyl diphosphate => di-trans,poly-cis-Undecaprenyl diphosphate. trans,trans-Farnesyl diphosphate + 8 Isopentenyl diphosphate <=> di-trans,poly-cis-Undecaprenyl diphosphate + 8 Diphosphate (R06447, EC 2.5.1.31). Catalysed by undecaprenyl diphosphate synthase: CKO_03192.
di-trans,poly-cis-Undecaprenyl diphosphate => di-trans,poly-cis-Undecaprenyl phosphate. di-trans,poly-cis-Undecaprenyl diphosphate + H2O <=> di-trans,poly-cis-Undecaprenyl phosphate + Orthophosphate (R05627, EC 3.6.1.27). Catalysed by undecaprenyl-diphosphatase: CKO_04447; undecaprenyl-diphosphatase: CKO_02268.

[Other genes on the map]
CKO_04611: hypothetical protein [K03814; EC 2.4.99.28]
CKO_04819: hypothetical protein [K05366; EC 2.4.99.28, 3.4.16.4]
CKO_03220: hypothetical protein [K05365; EC 2.4.99.28, 3.4.16.4]
CKO_00263: hypothetical protein [K05367; EC 2.4.99.28]
CKO_03286: hypothetical protein [K03588; EC 2.4.99.28]
CKO_02523: hypothetical protein [K05837; EC 2.4.99.28]
CKO_01083: hypothetical protein [K05515; EC 3.4.16.4]
CKO_02522: hypothetical protein [K05515; EC 3.4.16.4]
CKO_01154: hypothetical protein [K03587; EC 3.4.16.4]
CKO_03291: hypothetical protein [K03587; EC 3.4.16.4]
CKO_00774: hypothetical protein [K07258; EC 3.4.16.4]
CKO_02270: hypothetical protein [K07258; EC 3.4.16.4]
CKO_02526: hypothetical protein [K07258; EC 3.4.16.4]
CKO_04583: hypothetical protein [K07259; EC 3.4.16.4, 3.4.21.-]
CKO_00357: hypothetical protein [K21469; EC 3.4.16.4]
